A KEGG organism pathway
Organism: Lactobacillus gasseri ATCC 33323 (Prokaryotes > Bacteria > Bacilli > Lactobacillus)
Projected from a reference pathway through KEGG orthologs, so not all of it need apply to this organism.

[Reactions]
- Digalactosylceramide => Galactosylceramide. Digalactosylceramide + H2O <=> Galactosylceramide + D-Galactose (R04019, EC 3.2.1.22). Catalysed by alpha-galactosidase: LGAS_0257.
- alpha-D-Galactosyl-(1->4)-beta-D-galactosyl-(1->4)-beta-D-glucosyl-(1<->1)-ceramide => Lactosylceramide. alpha-D-Galactosyl-(1->4)-beta-D-galactosyl-(1->4)-beta-D-glucosyl-(1<->1)-ceramide + H2O <=> D-Galactose + Lactosylceramide (R03618, EC 3.2.1.22). Catalysed by alpha-galactosidase: LGAS_0257.

This pathway is Sphingolipid metabolism - Lactobacillus gasseri ATCC 33323.
KEGG pathway lga00600
Class: Metabolism > Lipid metabolism
